# Chromatin organisation > nucleosome remodeling > SWI/SNF chromatin remodeling complexes > core modules

Organism: Arabidopsis thaliana
Source: MapMan bin assignment (MapMan store resource 532)

Chromatin organisation > nucleosome remodeling > SWI/SNF chromatin remodeling complexes > core modules > ATPase component SYD/BRM/MINU (4):
- ATCHR12 (SNF2/Brahma-type chromatin-remodeling protein CHR12)
- BRM (transcription regulatory protein SNF2)
- CHR23 (homeotic protein regulator)
- SYD (P-loop containing nucleoside triphosphate hydrolases superfamily protein)

Chromatin organisation > nucleosome remodeling > SWI/SNF chromatin remodeling complexes > core modules > component SWI3 (4):
CHB3, SWI3A, SWI3B, SWI3C

Chromatin organisation > nucleosome remodeling > SWI/SNF chromatin remodeling complexes > core modules > component SWP73 (2):
- AT3G01890 (SWIB/MDM2 domain superfamily protein)
- CHC1 (SWIB/MDM2 domain superfamily protein)

Chromatin organisation > nucleosome remodeling > SWI/SNF chromatin remodeling complexes > core modules > component ARP7 (1):
- ARP7 (actin-related protein 7)

Chromatin organisation > nucleosome remodeling > SWI/SNF chromatin remodeling complexes > core modules > component BSH (1):
BSH

Identifier: 12.4.1.1
Parent bin: Chromatin organisation > nucleosome remodeling > SWI/SNF chromatin remodeling complexes
Child terms with annotated genes: Chromatin organisation > nucleosome remodeling > SWI/SNF chromatin remodeling complexes > core modules > ATPase component SYD/BRM/MINU (4); Chromatin organisation > nucleosome remodeling > SWI/SNF chromatin remodeling complexes > core modules > component SWI3 (4); Chromatin organisation > nucleosome remodeling > SWI/SNF chromatin remodeling complexes > core modules > component SWP73 (2); Chromatin organisation > nucleosome remodeling > SWI/SNF chromatin remodeling complexes > core modules > component ARP7 (1); Chromatin organisation > nucleosome remodeling > SWI/SNF chromatin remodeling complexes > core modules > component BSH (1)
